Pathway: Lipoic acid metabolism - Acinetobacter yuyunsongii
KEGG pathway ayu00785
Organism: Acinetobacter yuyunsongii (Prokaryotes > Bacteria > other Gammaproteobacteria > Acinetobacter)
The steps and any description are KEGG's general ones. This genome's genes are matched to them by orthology.
Only part of this genome's gene assignments is listed here.
Class: Metabolism > Metabolism of cofactors and vitamins

## Reactions
  Pyruvate + Thiamin diphosphate => 2-(alpha-Hydroxyethyl)thiamine diphosphate. Pyruvate + Thiamin diphosphate <=> 2-(alpha-Hydroxyethyl)thiamine diphosphate + CO2 (R00014, EC 1.2.4.1). Catalysed by pyruvate dehydrogenase E1 component: aceE (ABLB98_13440).
  2-(alpha-Hydroxyethyl)thiamine diphosphate + Enzyme N6-(lipoyl)lysine <=> [Dihydrolipoyllysine-residue acetyltransferase] S-acetyldihydrolipoyllysine + Thiamin diphosphate (R03270, EC 1.2.4.1). Catalysed by pyruvate dehydrogenase E1 component: aceE.
  Enzyme N6-(dihydrolipoyl)lysine <=> Enzyme N6-(lipoyl)lysine. Enzyme N6-(dihydrolipoyl)lysine + NAD+ <=> Enzyme N6-(lipoyl)lysine + NADH + H+ (R07618, EC 1.8.1.4). Catalysed by dihydrolipoyl dehydrogenase: lpdA (ABLB98_10030).
  Dihydrolipoylprotein <=> Lipoylprotein. Dihydrolipoylprotein + NAD+ <=> Lipoylprotein + NADH + H+ (R03815, EC 1.8.1.4). Catalysed by dihydrolipoyl dehydrogenase: lpdA.
  [Dihydrolipoyllysine-residue succinyltransferase] S-glutaryldihydrolipoyllysine => Enzyme N6-(dihydrolipoyl)lysine + Glutaryl-CoA. Glutaryl-CoA + Enzyme N6-(dihydrolipoyl)lysine <=> CoA + [Dihydrolipoyllysine-residue succinyltransferase] S-glutaryldihydrolipoyllysine (R02571, EC 2.3.1.61). Catalysed by 2-oxoglutarate dehydrogenase E2 component (dihydrolipoamide succinyltransferase): odhB (ABLB98_10035).
  [Dihydrolipoyllysine-residue succinyltransferase] S-succinyldihydrolipoyllysine => Succinyl-CoA + Enzyme N6-(dihydrolipoyl)lysine. Succinyl-CoA + Enzyme N6-(dihydrolipoyl)lysine <=> CoA + [Dihydrolipoyllysine-residue succinyltransferase] S-succinyldihydrolipoyllysine (R02570, EC 2.3.1.61). Catalysed by 2-oxoglutarate dehydrogenase E2 component (dihydrolipoamide succinyltransferase): odhB.

## Other genes on the map
  gcvH (ABLB98_06455): glycine cleavage system H protein [K02437]
